Citrate cycle (TCA cycle) - Pseudomonas multiresinivorans
KEGG pathway pmui00020
Organism: Pseudomonas multiresinivorans (Prokaryotes > Bacteria > other Gammaproteobacteria > Pseudomonas)
Genes are placed on KEGG's reference pathway by orthology. The organism may not use every step.
Class: Metabolism > Carbohydrate metabolism

## Citrate cycle (TCA cycle, Krebs cycle) (module M00009, complete in this genome)
Step 1: Acetyl-CoA + Oxaloacetate <=> Citrate. Citrate + CoA <=> Acetyl-CoA + H2O + Oxaloacetate (R00351, EC 2.3.3.1, 2.3.3.5). Catalysed by citrate synthase: gltA (G4G71_12205), G4G71_12860; 2-methylcitrate synthase: prpC (G4G71_28195).
Step 2: Citrate <=> Isocitrate. Citrate <=> cis-Aconitate + H2O (R01325, EC 4.2.1.3). Catalysed by aconitate hydratase: acnA (G4G71_18830); aconitate hydratase 2 / 2-methylisocitrate dehydratase: acnB (G4G71_22495). Then: Isocitrate <=> cis-Aconitate + H2O (R01900, EC 4.2.1.3). Catalysed by aconitate hydratase: acnA; aconitate hydratase 2 / 2-methylisocitrate dehydratase: acnB. Alternatively: Citrate <=> Isocitrate (R01324, EC 4.2.1.3). Catalysed by aconitate hydratase: acnA; aconitate hydratase 2 / 2-methylisocitrate dehydratase: acnB.
Step 3: Isocitrate => 2-Oxoglutarate. Isocitrate + NADP+ <=> Oxalosuccinate + NADPH + H+ (R01899, EC 1.1.1.42). Catalysed by isocitrate dehydrogenase: G4G71_14370, icd (G4G71_14375). Then: Oxalosuccinate <=> 2-Oxoglutarate + CO2 (R00268, EC 1.1.1.42). Catalysed by isocitrate dehydrogenase: G4G71_14370, icd. Alternatively: Isocitrate + NADP+ <=> 2-Oxoglutarate + CO2 + NADPH + H+ (R00267, EC 1.1.1.42). Catalysed by isocitrate dehydrogenase: G4G71_14370, icd.
Step 4: 2-Oxoglutarate + Enzyme N6-(lipoyl)lysine => [Dihydrolipoyllysine-residue succinyltransferase] S-succinyldihydrolipoyllysine. 2-Oxoglutarate + Thiamin diphosphate <=> 3-Carboxy-1-hydroxypropyl-ThPP + CO2 (R00621, EC 1.2.4.2). Catalysed by 2-oxoglutarate dehydrogenase E1 component: G4G71_12230. Then: 3-Carboxy-1-hydroxypropyl-ThPP + Enzyme N6-(lipoyl)lysine <=> [Dihydrolipoyllysine-residue succinyltransferase] S-succinyldihydrolipoyllysine + Thiamin diphosphate (R03316, EC 1.2.4.2). Catalysed by 2-oxoglutarate dehydrogenase E1 component: G4G71_12230. Alternatively: 2-Oxoglutarate + Enzyme N6-(lipoyl)lysine <=> [Dihydrolipoyllysine-residue succinyltransferase] S-succinyldihydrolipoyllysine + CO2 (R01700, EC 1.2.4.2). Catalysed by 2-oxoglutarate dehydrogenase E1 component: G4G71_12230.
Step 5: [Dihydrolipoyllysine-residue succinyltransferase] S-succinyldihydrolipoyllysine <=> Succinyl-CoA + Enzyme N6-(dihydrolipoyl)lysine. Succinyl-CoA + Enzyme N6-(dihydrolipoyl)lysine <=> CoA + [Dihydrolipoyllysine-residue succinyltransferase] S-succinyldihydrolipoyllysine (R02570, EC 2.3.1.61). Catalysed by 2-oxoglutarate dehydrogenase E2 component (dihydrolipoamide succinyltransferase): odhB (G4G71_12235).
Step 6: Enzyme N6-(dihydrolipoyl)lysine <=> Enzyme N6-(lipoyl)lysine. Enzyme N6-(dihydrolipoyl)lysine + NAD+ <=> Enzyme N6-(lipoyl)lysine + NADH + H+ (R07618, EC 1.8.1.4). Catalysed by dihydrolipoyl dehydrogenase: lpdA (G4G71_11525), lpdA (G4G71_12240), lpdA (G4G71_15925).
Step 7: Succinyl-CoA <=> Succinate. ATP + Succinate + CoA <=> ADP + Orthophosphate + Succinyl-CoA (R00405, EC 6.2.1.5). Catalysed by succinyl-CoA synthetase alpha subunit: sucD (G4G71_12250); succinyl-CoA synthetase beta subunit: sucC (G4G71_12245). Alternatively: Succinyl-CoA + Acetate <=> Acetyl-CoA + Succinate (R10343, EC 2.8.3.18). Catalysed by succinyl-CoA:acetate CoA-transferase: G4G71_02235.
Step 8: Succinate <=> Fumarate. Quinone + Succinate <=> Hydroquinone + Fumarate (R02164, EC 1.3.5.1). Catalysed by succinate dehydrogenase flavoprotein subunit: G4G71_12220; succinate dehydrogenase iron-sulfur subunit: G4G71_12225; succinate dehydrogenase cytochrome b subunit: sdhC (G4G71_12210); succinate dehydrogenase membrane anchor subunit: sdhD (G4G71_12215).
Step 9: Fumarate <=> (S)-Malate. (S)-Malate <=> Fumarate + H2O (R01082, EC 4.2.1.2). Catalysed by fumarate hydratase, class I: G4G71_08200; fumarate hydratase, class II: G4G71_24090, G4G71_27140.
Step 10: (S)-Malate => Oxaloacetate. (S)-Malate + Quinone <=> Oxaloacetate + Hydroquinone (R00361, EC 1.1.5.4). Catalysed by malate dehydrogenase (quinone): mqo (G4G71_08355), mqo (G4G71_16975).

## Pyruvate oxidation, pyruvate => acetyl-CoA (module M00307, complete in this genome)
Step 1: Pyruvate + Thiamin diphosphate => 2-(alpha-Hydroxyethyl)thiamine diphosphate. Pyruvate + Thiamin diphosphate <=> 2-(alpha-Hydroxyethyl)thiamine diphosphate + CO2 (R00014, EC 1.2.4.1). Catalysed by pyruvate dehydrogenase E1 component: aceE (G4G71_05605), aceE (G4G71_18730).
Step 2: 2-(alpha-Hydroxyethyl)thiamine diphosphate + Enzyme N6-(lipoyl)lysine <=> [Dihydrolipoyllysine-residue acetyltransferase] S-acetyldihydrolipoyllysine + Thiamin diphosphate (R03270, EC 1.2.4.1). Catalysed by pyruvate dehydrogenase E1 component: aceE.
Step 3: [Dihydrolipoyllysine-residue acetyltransferase] S-acetyldihydrolipoyllysine <=> Acetyl-CoA + Enzyme N6-(dihydrolipoyl)lysine. Acetyl-CoA + Enzyme N6-(dihydrolipoyl)lysine <=> CoA + [Dihydrolipoyllysine-residue acetyltransferase] S-acetyldihydrolipoyllysine (R02569, EC 2.3.1.12). Catalysed by pyruvate dehydrogenase E2 component (dihydrolipoyllysine-residue acetyltransferase): aceF (G4G71_05600), aceF (G4G71_18735).
  Alternative to steps 1-3: Pyruvate => Acetyl-CoA. Pyruvate + CoA + NAD+ <=> Acetyl-CoA + CO2 + NADH + H+ (R00209, EC 1.2.1.104). Catalysed by pyruvate dehydrogenase E1 component: aceE; dihydrolipoyl dehydrogenase: lpdA; pyruvate dehydrogenase E2 component (dihydrolipoyllysine-residue acetyltransferase): aceF.
Step 4: Enzyme N6-(dihydrolipoyl)lysine <=> Enzyme N6-(lipoyl)lysine. Reaction R07618 (lpdA), as in step 6 of module M00009.

## Further reactions
  Oxaloacetate => Phosphoenolpyruvate. ATP + Oxaloacetate <=> ADP + Phosphoenolpyruvate + CO2 (R00341, EC 4.1.1.49). Catalysed by phosphoenolpyruvate carboxykinase (ATP): G4G71_04730.
  Pyruvate => Oxaloacetate. ATP + Pyruvate + HCO3- <=> ADP + Orthophosphate + Oxaloacetate (R00344, EC 6.4.1.1). Catalysed by pyruvate carboxylase subunit A: G4G71_03430; pyruvate carboxylase subunit B: oadA (G4G71_03435).

## Modules complete in this genome
  Citrate cycle, first carbon oxidation, oxaloacetate => 2-oxoglutarate (M00010)
  Citrate cycle, second carbon oxidation, 2-oxoglutarate => oxaloacetate (M00011)
  Gluconeogenesis, oxaloacetate => fructose-6P (M00003)
  Citrate cycle (TCA cycle, Krebs cycle) (M00009)
  Pyruvate oxidation, pyruvate => acetyl-CoA (M00307)
  Methylcitrate cycle (M00982)
